L-leucine biosynthesis in [Clostridium] aminophilum

Class: Amino-acid biosynthesis. Proteins placed by automatic annotation (unreviewed entries).

Sub-pathway: L-leucine from 3-methyl-2-oxobutanoate
Step 1 of 4: 2-isopropylmalate synthase (EC 2.3.3.13). Genes: leuA (SAMN04487771_10381, A0A1I0GSK2)
  3-methyl-2-oxobutanoate + acetyl-CoA + H2O = (2S)-2-isopropylmalate + CoA + H(+) [RHEA:21524]
Step 2 of 4: 3-isopropylmalate dehydratase (EC 4.2.1.33). Genes: leuC (SAMN04487771_10447, A0A1I0H5E8), leuD (SAMN04487771_10448, A0A1I0H5P7), leuC (SAMN04487771_10449, A0A1I0H856)
  (2R,3S)-3-isopropylmalate = (2S)-2-isopropylmalate [RHEA:32287]
Step 3 of 4: 3-isopropylmalate dehydrogenase (EC 1.1.1.85). Genes: leuB (SAMN04487771_102539, A0A1I0FIS8)
  (2R,3S)-3-isopropylmalate + NAD(+) = 4-methyl-2-oxopentanoate + CO2 + NADH [RHEA:32271]
Step 4 of 4: branched-chain-amino-acid transaminase (EC 2.6.1.42). Genes: SAMN04487771_10407 (A0A1I0GXJ7)
  L-valine + 2-oxoglutarate = 3-methyl-2-oxobutanoate + L-glutamate [RHEA:24813]
  L-leucine + 2-oxoglutarate = 4-methyl-2-oxopentanoate + L-glutamate [RHEA:18321]
  L-isoleucine + 2-oxoglutarate = (S)-3-methyl-2-oxopentanoate + L-glutamate [RHEA:24801]
